Enterobactin biosynthesis in Kosakonia cowanii JCM 10956 = DSM 18146

Class: Siderophore biosynthesis. Proteins placed by automatic annotation (unreviewed entries).

Member. Genes: BWI95_06460 (A0A807LF76)
  apo-[aryl-carrier protein] + CoA = holo-[aryl-carrier protein] + adenosine 3',5'-bisphosphate + H(+) [RHEA:48404]
  apo-[peptidyl-carrier protein] + CoA = holo-[peptidyl-carrier protein] + adenosine 3',5'-bisphosphate + H(+) [RHEA:46228]
Other members. Genes: entH (BWI95_11765, A0A830Z5Z0)
